# External stimuli response > light > UV-A/blue light > phototropin-mediated photoperception > phototropin signalling factor (PKS)

Organism: Schrenkiella parvula
Source: MapMan bin assignment (PLAZA 5.0)

Genes assigned to this bin (4):
- Sp1g12630
- Sp1g16790
- Sp2g13980
- Sp6g38560

Identifier: 26.1.2.2.3
Parent bin: External stimuli response > light > UV-A/blue light > phototropin-mediated photoperception
